RNA processing > RNA modification > acetylation > tRNA/rRNA cytidine acetyltransferase
Cardamine hirsuta, MapMan bin assignment (PLAZA 5.0)

Identifier: 16.5.9.1
Parent bin: RNA processing > RNA modification > acetylation

Genes assigned to this bin (2):
- CARHR010630
- CARHR168240
